Organism: Sphaerotilus hippei. Proteins placed by automatic annotation (unreviewed entries).

Member: L-rhamnose mutarotase (EC 5.1.3.32). Genes: rhaM (C7444_101249, A0A318HDT9)
  alpha-L-rhamnose = beta-L-rhamnose [RHEA:25584]

Pathway: L-rhamnose metabolism (carbohydrate metabolism) in Sphaerotilus hippei.
